Organism: Panicum virgatum
Source: PlantRegMap (part 1 of 2)

Genes with the motif in their promoter (2268):
Pavir.8KG233100, Pavir.2KG176000, Pavir.5KG165700, Pavir.5KG558700, Pavir.5NG545000, Pavir.2NG119500, Pavir.2KG590200, Pavir.5KG632000, Pavir.7NG103000, Pavir.9NG169900, Pavir.9NG847400, Pavir.8NG192900, Pavir.J534100, Pavir.8NG010200, Pavir.4KG309800, Pavir.1NG210900, Pavir.8NG337400, Pavir.6NG315600, Pavir.1KG011000, Pavir.1NG072400, Pavir.9NG455100, Pavir.8NG256900, Pavir.1NG431800, Pavir.2KG268900, Pavir.7NG414100,
Pavir.7KG127300, Pavir.2KG440500, Pavir.1NG512400, Pavir.5KG194700, Pavir.9NG070300, Pavir.8NG136100, Pavir.6KG218500, Pavir.5KG712000, Pavir.6KG417700, Pavir.8NG354500, Pavir.6KG025100, Pavir.4KG267800, Pavir.5KG456300, Pavir.2KG260300, Pavir.4NG197100, Pavir.8NG212400, Pavir.J400700, Pavir.3NG306900, Pavir.9NG833000, Pavir.5NG062100, Pavir.9NG113900, Pavir.J509100, Pavir.1KG249800, Pavir.8NG327600, Pavir.2NG625900,
Pavir.9KG360100, Pavir.9NG574700, Pavir.4KG105900, Pavir.5KG510000, Pavir.7KG279000, Pavir.5KG651400, Pavir.8KG374800, Pavir.6NG188400, Pavir.4KG108700, Pavir.7NG382300, Pavir.J154400, Pavir.8NG252600, Pavir.3KG433200, Pavir.8NG253100, Pavir.9NG417400, Pavir.3KG010000, Pavir.8NG114200, Pavir.4NG324500, Pavir.9KG568000, Pavir.J289500, Pavir.5NG244300, Pavir.9KG384400, Pavir.2NG633600, Pavir.2NG312500, Pavir.1NG211500,
Pavir.J452200, Pavir.4NG168400, Pavir.9NG340800, Pavir.5KG639800, Pavir.9NG326200, Pavir.5KG734300, Pavir.1NG022400, Pavir.6NG191400, Pavir.3KG421800, Pavir.2NG512700, Pavir.8KG363600, Pavir.J645800, Pavir.4KG411700, Pavir.3NG228800, Pavir.6KG215400, Pavir.6KG343900, Pavir.2NG205300, Pavir.3KG363400, Pavir.J104400, Pavir.7KG103200, Pavir.6NG005500, Pavir.1KG403300, Pavir.5KG753400, Pavir.4KG281300, Pavir.5KG095500,
Pavir.4NG293000, Pavir.2NG435300, Pavir.J656700, Pavir.1KG094900, Pavir.9NG569100, Pavir.1NG025600, Pavir.2KG251400, Pavir.5KG485200, Pavir.8NG268500, Pavir.2KG314100, Pavir.1KG315200, Pavir.9NG681400, Pavir.7NG426300, Pavir.4KG281200, Pavir.1KG467200, Pavir.9KG206300, Pavir.8NG097700, Pavir.6KG148400, Pavir.4KG245200, Pavir.9NG473900, Pavir.5NG142200, Pavir.7NG407700, Pavir.6NG199100, Pavir.2KG461900, Pavir.5KG551200,
Pavir.6NG133600, Pavir.7NG422000, Pavir.3KG144200, Pavir.8NG292600, Pavir.5KG346000, Pavir.2KG564100, Pavir.5KG131100, Pavir.5KG073600, Pavir.4KG136200, Pavir.1NG445400, Pavir.6KG291000, Pavir.7KG340800, Pavir.4KG265300, Pavir.5NG631900, Pavir.2KG593400, Pavir.5KG631700, Pavir.2KG401500, Pavir.6KG253600, Pavir.6KG019400, Pavir.8NG048000, Pavir.1KG137300, Pavir.2KG424000, Pavir.2NG559600, Pavir.5NG239900, Pavir.8NG117500,
Pavir.9NG023600, Pavir.5NG510100, Pavir.4NG247600, Pavir.2NG078500, Pavir.5KG339600, Pavir.2NG205500, Pavir.7NG035500, Pavir.3KG170500, Pavir.7NG200800, Pavir.6KG090800, Pavir.9NG666300, Pavir.6NG020800, Pavir.5KG132400, Pavir.9NG268900, Pavir.J381500, Pavir.2KG140800, Pavir.3KG442300, Pavir.3KG345300, Pavir.1NG314300, Pavir.7KG349200, Pavir.5NG456500, Pavir.4NG329700, Pavir.7NG349100, Pavir.2KG528500, Pavir.2NG154600,
Pavir.J472400, Pavir.8KG030000, Pavir.4KG163300, Pavir.5KG369200, Pavir.9NG811200, Pavir.2KG448400, Pavir.9NG714700, Pavir.6KG282600, Pavir.1NG336600, Pavir.2NG215700, Pavir.5NG471300, Pavir.9NG164000, Pavir.4KG150700, Pavir.8KG085700, Pavir.6KG235100, Pavir.9NG735000, Pavir.J038800, Pavir.3NG126400, Pavir.3KG212500, Pavir.4KG300900, Pavir.6KG120800, Pavir.3KG146300, Pavir.9NG468900, Pavir.9NG483400, Pavir.5NG479700,
Pavir.5NG643100, Pavir.5KG713900, Pavir.5NG219000, Pavir.6NG145700, Pavir.4NG073700, Pavir.5KG121800, Pavir.8KG167400, Pavir.7KG073300, Pavir.9KG009900, Pavir.2KG063800, Pavir.8KG130000, Pavir.3KG249800, Pavir.3NG106700, Pavir.8KG301400, Pavir.9NG262500, Pavir.7KG224700, Pavir.7NG265600, Pavir.9NG796800, Pavir.9NG095200, Pavir.5KG750000, Pavir.5KG744100, Pavir.8KG338900, Pavir.9NG527300, Pavir.4NG030100, Pavir.4NG215100,
Pavir.5KG056900, Pavir.9NG083700, Pavir.7NG263300, Pavir.8KG120300, Pavir.6NG179700, Pavir.1NG023500, Pavir.9NG560600, Pavir.1KG313700, Pavir.8KG036300, Pavir.6KG360300, Pavir.3KG514400, Pavir.1KG001200, Pavir.3NG110000, Pavir.2NG467500, Pavir.5NG469800, Pavir.5NG374900, Pavir.6KG373500, Pavir.2KG550900, Pavir.1NG525900, Pavir.2NG190500, Pavir.9NG049300, Pavir.7KG266100, Pavir.2NG069000, Pavir.4KG030400, Pavir.9NG610700,
Pavir.8NG253000, Pavir.3KG030200, Pavir.1KG366500, Pavir.2NG534000, Pavir.J588800, Pavir.1NG059000, Pavir.6KG128500, Pavir.3NG019500, Pavir.1NG015000, Pavir.7NG158200, Pavir.5NG248400, Pavir.3KG059900, Pavir.2NG479600, Pavir.J652900, Pavir.3NG282900, Pavir.2NG110400, Pavir.J481600, Pavir.6KG291900, Pavir.2KG395300, Pavir.J189100, Pavir.3NG042000, Pavir.5KG731700, Pavir.3KG131000, Pavir.2NG459800, Pavir.3KG495300,
Pavir.2KG325600, Pavir.3KG252600, Pavir.6NG223000, Pavir.1NG245300, Pavir.3KG300000, Pavir.6NG204500, Pavir.2KG592300, Pavir.5KG256400, Pavir.7NG419100, Pavir.2KG235200, Pavir.9KG322100, Pavir.9NG824000, Pavir.4NG280400, Pavir.7NG283000, Pavir.1NG550300, Pavir.1KG122700, Pavir.6KG242400, Pavir.4KG346800, Pavir.5NG564000, Pavir.4KG292600, Pavir.5KG419800, Pavir.1NG183700, Pavir.7NG051600, Pavir.7KG273900, Pavir.8KG305100,
Pavir.8NG326000, Pavir.8KG174700, Pavir.3KG043700, Pavir.8KG232400, Pavir.6KG375500, Pavir.8NG335800, Pavir.7NG120600, Pavir.7KG012200, Pavir.3KG278200, Pavir.2KG308800, Pavir.5KG358200, Pavir.9KG606200, Pavir.2KG125500, Pavir.1KG155000, Pavir.1NG427400, Pavir.9NG729700, Pavir.2KG269800, Pavir.9NG338300, Pavir.9NG653300, Pavir.7NG161800, Pavir.1NG439500, Pavir.2NG034900, Pavir.1KG340500, Pavir.5KG219300, Pavir.4NG110400,
Pavir.6KG016600, Pavir.2NG301300, Pavir.8NG211600, Pavir.J060500, Pavir.1NG060100, Pavir.9NG624900, Pavir.3KG372700, Pavir.9KG426000, Pavir.8KG303400, Pavir.1NG110600, Pavir.2NG097400, Pavir.4NG157700, Pavir.3NG117700, Pavir.9KG647200, Pavir.8NG346500, Pavir.5KG401600, Pavir.5NG126000, Pavir.4KG074300, Pavir.7NG122300, Pavir.5NG498000, Pavir.6NG040000, Pavir.8KG240400, Pavir.3KG533700, Pavir.5NG202800, Pavir.J343200,
Pavir.6KG074500, Pavir.5NG499000, Pavir.9NG013300, Pavir.2KG286500, Pavir.3KG049700, Pavir.3NG200200, Pavir.2KG596100, Pavir.1NG344200, Pavir.9NG503900, Pavir.3NG262800, Pavir.3NG233800, Pavir.9NG423400, Pavir.9KG578700, Pavir.6NG134000, Pavir.7KG219600, Pavir.2KG025600, Pavir.J045100, Pavir.3KG229000, Pavir.2NG328200, Pavir.6KG258500, Pavir.6KG241200, Pavir.2KG152800, Pavir.6NG340800, Pavir.2NG407000, Pavir.3NG121500,
Pavir.5KG747700, Pavir.2NG067200, Pavir.6NG048400, Pavir.2NG035800, Pavir.J444900, Pavir.3KG117100, Pavir.5KG564300, Pavir.J091400, Pavir.2KG213300, Pavir.5NG142900, Pavir.2NG518300, Pavir.4NG300100, Pavir.2KG565200, Pavir.9KG187200, Pavir.4KG034600, Pavir.2NG249900, Pavir.6KG106700, Pavir.5KG123700, Pavir.5KG325100, Pavir.3KG481600, Pavir.3KG373300, Pavir.3NG089100, Pavir.6KG294500, Pavir.J408000, Pavir.9KG356900,
Pavir.2NG228500, Pavir.1KG270000, Pavir.8KG218700, Pavir.8KG079800, Pavir.3NG157400, Pavir.5KG130500, Pavir.J421300, Pavir.J618100, Pavir.5NG598300, Pavir.6NG127000, Pavir.J679000, Pavir.7KG265500, Pavir.9NG218300, Pavir.3KG268600, Pavir.6NG205600, Pavir.7NG110900, Pavir.4KG076800, Pavir.3NG291700, Pavir.J350100, Pavir.3KG095200, Pavir.7KG297200, Pavir.3KG078100, Pavir.8NG130900, Pavir.7KG080800, Pavir.J305000,
Pavir.5KG012200, Pavir.1NG159400, Pavir.9KG389800, Pavir.6KG383400, Pavir.1KG533900, Pavir.3KG285200, Pavir.1NG340900, Pavir.8NG156500, Pavir.5KG170900, Pavir.7KG261400, Pavir.8KG188800, Pavir.1NG194100, Pavir.J571600, Pavir.7KG325100, Pavir.8KG038300, Pavir.J716700, Pavir.5KG534800, Pavir.2NG254100, Pavir.3KG503900, Pavir.4NG137400, Pavir.1NG177200, Pavir.2KG137800, Pavir.1KG244200, Pavir.9NG034900, Pavir.J451000,
Pavir.8KG008800, Pavir.6NG267700, Pavir.8NG206200, Pavir.9KG045100, Pavir.1KG319000, Pavir.4NG176200, Pavir.7NG020600, Pavir.4KG042500, Pavir.9NG672500, Pavir.2NG470700, Pavir.2KG330400, Pavir.4KG289700, Pavir.J371700, Pavir.2KG437600, Pavir.4KG115000, Pavir.3KG226200, Pavir.7KG417400, Pavir.3KG457800, Pavir.6KG366800, Pavir.2KG079800, Pavir.1NG303500, Pavir.1NG363400, Pavir.6NG177300, Pavir.7KG030100, Pavir.1NG555700,
Pavir.5KG355500, Pavir.9KG351100, Pavir.8NG232800, Pavir.2KG130900, Pavir.3KG107200, Pavir.9KG336500, Pavir.7NG260400, Pavir.1KG134900, Pavir.7KG297100, Pavir.8NG346900, Pavir.7NG110500, Pavir.8NG221600, Pavir.1NG494600, Pavir.7KG090300, Pavir.7NG317500, Pavir.3KG049500, Pavir.9NG023500, Pavir.1NG100400, Pavir.2KG513400, Pavir.2KG088900, Pavir.9KG274700, Pavir.7KG104600, Pavir.5KG663400, Pavir.J274400, Pavir.4KG171500,
Pavir.1KG102400, Pavir.7KG008500, Pavir.4KG091900, Pavir.9NG841700, Pavir.5KG456600, Pavir.7KG199500, Pavir.3NG178900, Pavir.1KG255800, Pavir.2NG004400, Pavir.6KG409400, Pavir.5NG447400, Pavir.1KG039800, Pavir.8KG320500, Pavir.7NG376100, Pavir.7KG220200, Pavir.3KG310900, Pavir.2KG095100, Pavir.1KG298000, Pavir.4NG193500, Pavir.3KG219600, Pavir.1KG308000, Pavir.9NG536100, Pavir.4NG206800, Pavir.1NG055100, Pavir.7NG297800,
Pavir.5KG446400, Pavir.3NG124400, Pavir.9KG539700, Pavir.6NG154200, Pavir.2KG022600, Pavir.8NG270500, Pavir.7KG054200, Pavir.5NG209900, Pavir.6KG046000, Pavir.2KG504600, Pavir.6NG365700, Pavir.J121500, Pavir.6KG074400, Pavir.9NG843600, Pavir.5KG763600, Pavir.9NG248800, Pavir.3KG396500, Pavir.9NG182100, Pavir.4KG394500, Pavir.9KG384500, Pavir.9NG397600, Pavir.1NG434000, Pavir.8NG002800, Pavir.J667600, Pavir.6KG108400,
Pavir.6KG086000, Pavir.2NG236200, Pavir.3NG208000, Pavir.J277500, Pavir.2KG049800, Pavir.5KG232500, Pavir.5KG216100, Pavir.9KG276800, Pavir.5KG494300, Pavir.7NG260800, Pavir.J721900, Pavir.1KG347600, Pavir.9KG386800, Pavir.9KG536400, Pavir.9NG472300, Pavir.3KG037100, Pavir.2KG559500, Pavir.8NG250700, Pavir.3KG376800, Pavir.2KG510700, Pavir.7NG315000, Pavir.J787500, Pavir.2KG220400, Pavir.2NG522400, Pavir.2NG108000,
Pavir.8KG154600, Pavir.7KG300000, Pavir.5KG479400, Pavir.7KG227900, Pavir.9NG369100, Pavir.9NG852800, Pavir.2NG455800, Pavir.5NG140000, Pavir.6NG115800, Pavir.3KG510300, Pavir.5KG703900, Pavir.J647800, Pavir.6NG341100, Pavir.1KG504100, Pavir.2NG041200, Pavir.3NG244500, Pavir.9NG046500, Pavir.7KG218800, Pavir.3NG239200, Pavir.8KG305000, Pavir.6NG200500, Pavir.4KG075900, Pavir.4NG157600, Pavir.1KG309600, Pavir.5KG610900,
Pavir.7KG337900, Pavir.2NG341600, Pavir.4KG376900, Pavir.9KG505300, Pavir.1KG102600, Pavir.5KG713500, Pavir.9NG195300, Pavir.7NG213100, Pavir.5NG175800, Pavir.1KG148900, Pavir.1NG546200, Pavir.8KG163100, Pavir.6KG309100, Pavir.6KG120000, Pavir.9NG762200, Pavir.6NG072200, Pavir.7NG121400, Pavir.J512500, Pavir.2NG373300, Pavir.2KG121000, Pavir.9KG526300, Pavir.J746300, Pavir.8NG085500, Pavir.6KG398100, Pavir.9NG769200,
Pavir.6NG348100, Pavir.1KG521000, Pavir.3NG116500, Pavir.8NG132200, Pavir.2KG441300, Pavir.2NG076400, Pavir.5NG191400, Pavir.5KG235100, Pavir.4NG084900, Pavir.9NG643100, Pavir.3NG246000, Pavir.9NG288400, Pavir.5KG296300, Pavir.1KG002300, Pavir.5KG607800, Pavir.4KG143500, Pavir.1KG136800, Pavir.1KG413600, Pavir.3KG226700, Pavir.7KG291600, Pavir.9NG319700, Pavir.5NG127700, Pavir.7KG377300, Pavir.1KG554300, Pavir.5NG358600,
Pavir.1NG533900, Pavir.8NG299600, Pavir.3KG499100, Pavir.9KG272900, Pavir.6KG297500, Pavir.9NG468800, Pavir.7KG267700, Pavir.4KG134900, Pavir.J195600, Pavir.1KG351700, Pavir.7NG446400, Pavir.3NG066500, Pavir.6KG028100, Pavir.3KG319100, Pavir.2NG362800, Pavir.5KG388500, Pavir.2NG603600, Pavir.3NG007200, Pavir.3KG320900, Pavir.6KG074100, Pavir.9NG517700, Pavir.6NG045700, Pavir.3NG157900, Pavir.1KG546700, Pavir.5KG559100,
Pavir.J619600, Pavir.J066000, Pavir.2NG037600, Pavir.7KG174500, Pavir.2NG004200, Pavir.3KG533600, Pavir.6KG086400, Pavir.3NG118600, Pavir.5KG210900, Pavir.1KG059600, Pavir.3KG125800, Pavir.5NG395900, Pavir.7KG172800, Pavir.5NG331300, Pavir.9NG423100, Pavir.9NG476300, Pavir.3NG037500, Pavir.7NG304900, Pavir.5KG589900, Pavir.5KG034000, Pavir.4KG110400, Pavir.7KG252800, Pavir.8KG319600, Pavir.8KG261800, Pavir.1NG230600,
Pavir.8NG156600, Pavir.9NG421600, Pavir.6KG312500, Pavir.9NG096400, Pavir.9NG376600, Pavir.9NG369500, Pavir.4NG102400, Pavir.9NG852500, Pavir.J632600, Pavir.9NG319600, Pavir.1KG048500, Pavir.5KG346100, Pavir.7KG081200, Pavir.4NG278300, Pavir.8NG173700, Pavir.7KG103800, Pavir.1KG120500, Pavir.1NG070000, Pavir.5KG587100, Pavir.3NG087400, Pavir.2NG285600, Pavir.2KG051400, Pavir.7KG415500, Pavir.3KG578000, Pavir.2NG080100,
Pavir.J424900, Pavir.3KG170800, Pavir.2NG013600, Pavir.9KG288000, Pavir.9NG556500, Pavir.2KG416100, Pavir.9KG574800, Pavir.J579900, Pavir.3NG044800, Pavir.7KG135100, Pavir.1NG485700, Pavir.2KG274300, Pavir.9KG125200, Pavir.9NG541100, Pavir.4KG289500, Pavir.J139000, Pavir.4KG123800, Pavir.7NG260100, Pavir.3KG129700, Pavir.1NG276600, Pavir.4KG260500, Pavir.2NG177100, Pavir.8NG132500, Pavir.7NG391500, Pavir.9KG251500,
Pavir.9NG449000, Pavir.6KG367700, Pavir.8KG195900, Pavir.5KG349900, Pavir.4NG160300, Pavir.2KG490600, Pavir.7NG003600, Pavir.5NG552900, Pavir.7NG024800, Pavir.2KG459700, Pavir.8KG177000, Pavir.5KG108300, Pavir.9NG004200, Pavir.9KG324000, Pavir.J273000, Pavir.5NG357100, Pavir.8NG066900, Pavir.3KG020000, Pavir.3KG415300, Pavir.8KG133500, Pavir.9KG400600, Pavir.5KG292500, Pavir.8KG137900, Pavir.1KG153900, Pavir.3NG049800,
Pavir.8NG345700, Pavir.1KG241100, Pavir.7KG249400, Pavir.6NG005400, Pavir.2NG448000, Pavir.2NG215400, Pavir.7NG360400, Pavir.1KG168900, Pavir.5NG041900, Pavir.6KG358600, Pavir.5NG426200, Pavir.3KG162700, Pavir.5NG094100, Pavir.4NG088500, Pavir.3KG526700, Pavir.3KG165100, Pavir.7NG142800, Pavir.7NG232200, Pavir.7KG117900, Pavir.J445300, Pavir.9NG693500, Pavir.J192500, Pavir.5KG629600, Pavir.9KG459400, Pavir.7KG115500,
Pavir.3KG056100, Pavir.4NG222200, Pavir.6KG128100, Pavir.4KG268700, Pavir.2NG355100, Pavir.9KG217200, Pavir.J652400, Pavir.4KG263800, Pavir.2NG343000, Pavir.7NG238200, Pavir.5NG611700, Pavir.9NG376800, Pavir.2KG445900, Pavir.2NG029800, Pavir.2NG109000, Pavir.1KG257200, Pavir.5KG220700, Pavir.8NG273900, Pavir.9NG016200, Pavir.4NG052600, Pavir.9NG745600, Pavir.9NG795100, Pavir.3KG360700, Pavir.2KG545100, Pavir.4NG165800,
Pavir.1NG319100, Pavir.2NG000500, Pavir.1NG001700, Pavir.8KG282600, Pavir.8NG333000, Pavir.2KG441000, Pavir.3KG356500, Pavir.7NG416000, Pavir.4NG189800, Pavir.8NG022400, Pavir.1NG140700, Pavir.1KG255600, Pavir.9NG031000, Pavir.9NG326000, Pavir.2NG592600, Pavir.J094600, Pavir.J699900, Pavir.J139400, Pavir.4KG288800, Pavir.2KG113700, Pavir.4KG010100, Pavir.2NG382100, Pavir.3NG231000, Pavir.3NG139000, Pavir.J156000,
Pavir.1NG544800, Pavir.5NG454500, Pavir.6NG120200, Pavir.5KG592400, Pavir.J029700, Pavir.3KG231100, Pavir.5NG249000, Pavir.5KG163700, Pavir.8KG167300, Pavir.2NG538200, Pavir.1NG159100, Pavir.1KG173200, Pavir.2NG489300, Pavir.1KG295900, Pavir.J670200, Pavir.9NG394400, Pavir.5KG171000, Pavir.1NG286600, Pavir.3NG071700, Pavir.J460400, Pavir.2NG545500, Pavir.4KG350400, Pavir.5NG569400, Pavir.6NG217100, Pavir.J483000,
Pavir.6NG161400, Pavir.9KG559700, Pavir.1NG473200, Pavir.4KG170400, Pavir.1NG198200, Pavir.1NG419800, Pavir.6KG214000, Pavir.5NG371000, Pavir.9KG381800, Pavir.1KG334000, Pavir.9KG342500, Pavir.5NG039700, Pavir.4KG021700, Pavir.3KG167900, Pavir.5KG249000, Pavir.9KG560000, Pavir.2NG157700, Pavir.1KG195000, Pavir.3KG259200, Pavir.5KG449100, Pavir.6KG248200, Pavir.1KG515300, Pavir.8KG150900, Pavir.9NG049700, Pavir.6KG403900,
Pavir.5KG261000, Pavir.J758700, Pavir.1NG147200, Pavir.3KG034400, Pavir.4KG352300, Pavir.3KG514300, Pavir.2KG595300, Pavir.5NG389000, Pavir.1KG322200, Pavir.1NG561200, Pavir.3KG457900, Pavir.9KG258400, Pavir.5KG306900, Pavir.3NG241300, Pavir.1KG430800, Pavir.2NG205700, Pavir.9NG447000, Pavir.7NG082200, Pavir.6NG215200, Pavir.9KG344600, Pavir.8NG061900, Pavir.4NG161300, Pavir.1KG238900, Pavir.3NG269300, Pavir.4KG088700,
Pavir.5KG464100, Pavir.7NG340200, Pavir.1NG089700, Pavir.7KG127800, Pavir.6KG196000, Pavir.1NG333900, Pavir.3KG067800, Pavir.3KG073100, Pavir.1NG072300, Pavir.5KG662200, Pavir.7NG219000, Pavir.5NG569500, Pavir.5NG192200, Pavir.9KG111800, Pavir.7KG402500, Pavir.6NG058300, Pavir.9KG635700, Pavir.2KG229600, Pavir.6NG248900, Pavir.3KG172300, Pavir.1NG306400, Pavir.2NG105300, Pavir.2NG355400, Pavir.3NG061900, Pavir.1NG123400,
Pavir.8NG182200, Pavir.1NG430800, Pavir.9KG008300, Pavir.1NG097900, Pavir.5NG100400, Pavir.4KG259700, Pavir.6NG022400, Pavir.1NG448400, Pavir.7KG145900, Pavir.2NG579900, Pavir.J620100, Pavir.8KG239700, Pavir.5KG424000, Pavir.J257100, Pavir.2NG296000, Pavir.5KG066100, Pavir.J486300, Pavir.2KG033900, Pavir.9NG477600, Pavir.8KG086700, Pavir.1NG055700, Pavir.5KG182600, Pavir.J408100, Pavir.7NG339900, Pavir.1NG357900,
Pavir.9KG327200, Pavir.2KG085200, Pavir.2NG651800, Pavir.1KG456500, Pavir.5NG623900, Pavir.8KG254700, Pavir.6NG073400, Pavir.3NG162100, Pavir.2KG004200, Pavir.2KG091800, Pavir.9NG792600, Pavir.J732900, Pavir.J175000, Pavir.1NG297000, Pavir.2NG208300, Pavir.9NG358800, Pavir.3KG206700, Pavir.7KG270000, Pavir.5KG282000, Pavir.5NG032800, Pavir.2KG005900, Pavir.9KG265500, Pavir.J004500, Pavir.2NG014200, Pavir.7KG325700,
Pavir.5KG202300, Pavir.8KG116900, Pavir.9NG114900, Pavir.3NG281600, Pavir.2KG085600, Pavir.6NG196000, Pavir.7KG330400, Pavir.1NG327800, Pavir.8NG297500, Pavir.1NG500100, Pavir.6KG103900, Pavir.2NG056200, Pavir.9KG253900, Pavir.1NG333000, Pavir.2NG422400, Pavir.1NG065300, Pavir.4KG071700, Pavir.4KG087900, Pavir.2NG008800, Pavir.6KG168600, Pavir.9KG342000, Pavir.1NG270400, Pavir.7KG064400, Pavir.9NG518400, Pavir.9NG551900,
Pavir.1KG325600, Pavir.4KG123400, Pavir.8KG300100, Pavir.9NG760600, Pavir.9NG106600, Pavir.5KG209400, Pavir.9KG393700, Pavir.J193100, Pavir.6KG024000, Pavir.9NG002800, Pavir.6NG273200, Pavir.1NG101500, Pavir.8NG192500, Pavir.9NG562200, Pavir.3KG354400, Pavir.6KG086300, Pavir.3KG571100, Pavir.4NG051100, Pavir.1KG312000, Pavir.1NG476700, Pavir.6NG016300, Pavir.8KG166600, Pavir.7KG117100, Pavir.3KG076100, Pavir.8NG321100,
Pavir.1KG413500, Pavir.J428200, Pavir.J071500, Pavir.3KG062300, Pavir.1KG137200, Pavir.2NG421100, Pavir.8KG183100, Pavir.3NG139100, Pavir.5NG060900, Pavir.9NG292300, Pavir.8NG202800, Pavir.7NG265700, Pavir.4KG105000, Pavir.9NG064800, Pavir.2KG330100, Pavir.3KG072800, Pavir.6NG100700, Pavir.2NG460900, Pavir.8KG244500, Pavir.3KG498700, Pavir.1KG216400, Pavir.3KG324200, Pavir.4KG046000, Pavir.1KG269200, Pavir.1KG225900,
Pavir.1KG343500, Pavir.3KG269200, Pavir.7KG380600, Pavir.5NG245700, Pavir.9KG606300, Pavir.9KG258700, Pavir.5KG433900, Pavir.3NG064000, Pavir.8NG084900, Pavir.J789100, Pavir.2KG017100, Pavir.9KG272500, Pavir.7NG449300, Pavir.5KG542400, Pavir.J605000, Pavir.J133300, Pavir.2NG513000, Pavir.5NG399800, Pavir.2KG289300, Pavir.J292500, Pavir.4KG149700, Pavir.8KG297800, Pavir.7NG042700, Pavir.9NG463500, Pavir.2NG563400,
Pavir.5KG730300, Pavir.5KG502000, Pavir.6NG247700, Pavir.9NG525200, Pavir.9NG758100, Pavir.9NG835500, Pavir.2KG225200, Pavir.5NG016100, Pavir.1NG539400, Pavir.6KG379000, Pavir.1NG196500, Pavir.2NG276700, Pavir.9NG761900, Pavir.2KG338700, Pavir.5NG423100, Pavir.1NG457200, Pavir.6NG131600, Pavir.6KG108900, Pavir.J675000, Pavir.8NG223400, Pavir.5KG381000, Pavir.2KG309200, Pavir.2NG506900, Pavir.6NG359400, Pavir.9NG661200,
Pavir.J738200, Pavir.9KG024900, Pavir.1KG348900, Pavir.2KG466800, Pavir.9NG190100, Pavir.3KG059700, Pavir.3KG259300, Pavir.1NG012800, Pavir.5NG633200, Pavir.5KG029300, Pavir.4NG027800, Pavir.2NG102300, Pavir.8NG031900, Pavir.6NG221300, Pavir.4KG295800, Pavir.2NG648000, Pavir.J557300, Pavir.1NG545600, Pavir.9NG070100, Pavir.3KG302200, Pavir.J293200, Pavir.2KG534000, Pavir.4NG184500, Pavir.2NG007900, Pavir.5NG383300

Regulon: Pavir.3KG193100 targets
